One subsystem of EMBL GEMs bacterium A52C2, a genome-scale metabolic model of bacterium A52C2: 3 reactions and 2 genes.
The model file names no subsystems; reactions are grouped by the subsystem or pathway that their identifiers have in BiGG, VMH, KEGG or MetaCyc, so a group may be only a fragment of its pathway.

- Farnesyl diphosphate + 7 Isopentenyl diphosphate -> 7 Diphosphate + All trans Decaprenyl diphosphate in the cytosol. Decaprenyl synthase (EC 2.5.1.91), encoded by WP_092496989.1.
- Isopentenyl diphosphate + All trans Decaprenyl diphosphate -> Diphosphate + Undecaprenyl diphosphate in the cytosol. Undecaprenyl-diphosphate synthase, encoded by WP_092496989.1.
- 2-C-methyl-D-erythritol 2,4-cyclodiphosphate + H+ -> 1-hydroxy-2-methyl-2-(E)-butenyl 4-diphosphate + H2O in the cytosol. 2C-methyl-D-erythritol 2,4 cyclodiphosphate dehydratase, encoded by WP_092496154.1.

Subsystem: Polyprenyl Metabolism